Complex: Predicted complex DAPK1-IFI30-PLB1-TJP1 and others
Organism: Homo sapiens
Complex Portal accession: CPX-20415

Components:
- IFI30 (Gamma-interferon-inducible lysosomal thiol reductase, UniProt P13284)
- DAPK1 (Death-associated protein kinase 1, UniProt P53355)
- TJP1 (Tight junction protein 1, UniProt Q07157)
- PLB1 (Phospholipase B1, membrane-associated, UniProt Q6P1J6)
- ZNF598 (E3 ubiquitin-protein ligase ZNF598, UniProt Q86UK7)

hu.MAP: huMAP3_09990.1
Evidence: machine learning method evidence used in automatic assertion (ECO:0008004)